Pathway: Fatty acid biosynthesis - Cytobacillus kochii
KEGG pathway bko00061
Organism: Cytobacillus kochii (Prokaryotes > Bacteria > Bacilli > Cytobacillus)
Projected from a reference pathway through KEGG orthologs, so not all of it need apply to this organism.
Class: Metabolism > Lipid metabolism

Fatty acid biosynthesis, elongation (module M00083, complete in this genome)
1) Acetyl-[acyl-carrier protein] + Malonyl-[acyl-carrier protein] => Acetoacetyl-[acp]. Acetyl-[acyl-carrier protein] + Malonyl-[acyl-carrier protein] <=> Acetoacetyl-[acp] + CO2 + Acyl-carrier protein (R04355, EC 2.3.1.179). Catalysed by 3-oxoacyl-[acyl-carrier-protein] synthase II: fabF (CKF48_02150), CKF48_08290, fabF (CKF48_11840).
2) Acetoacetyl-[acp] <=> (3R)-3-Hydroxybutanoyl-[acyl-carrier protein]. (3R)-3-Hydroxybutanoyl-[acyl-carrier protein] + NADP+ <=> Acetoacetyl-[acp] + NADPH + H+ (R04533, EC 1.1.1.100). Catalysed by 3-oxoacyl-[acyl-carrier protein] reductase: fabG (CKF48_00270), CKF48_00770, CKF48_08460, CKF48_09385, CKF48_11895, CKF48_12975, CKF48_18460, fabG (CKF48_19780), CKF48_20515, CKF48_21855, CKF48_21865, CKF48_22300, CKF48_22690.
3) (3R)-3-Hydroxybutanoyl-[acyl-carrier protein] <=> But-2-enoyl-[acyl-carrier protein]. (3R)-3-Hydroxybutanoyl-[acyl-carrier protein] <=> But-2-enoyl-[acyl-carrier protein] + H2O (R04428, EC 4.2.1.59). Catalysed by 3-hydroxyacyl-[acyl-carrier-protein] dehydratase: CKF48_11935, fabZ (CKF48_12420).
4) But-2-enoyl-[acyl-carrier protein] <=> Butyryl-[acp]. Butyryl-[acp] + NAD+ <=> But-2-enoyl-[acyl-carrier protein] + NADH + H+ (R04429, EC 1.3.1.9). Catalysed by enoyl-[acyl-carrier protein] reductase I: CKF48_01995; enoyl-[acyl-carrier protein] reductase II: CKF48_05770. Alternatively: Butyryl-[acp] + NADP+ <=> But-2-enoyl-[acyl-carrier protein] + NADPH + H+ (R04430, EC 1.3.1.10, 1.3.1.104). Catalysed by enoyl-[acyl-carrier protein] reductase I: CKF48_01995; enoyl-[acyl-carrier protein] reductase III: CKF48_03275.
5) Butyryl-[acp] + Malonyl-[acyl-carrier protein] => 3-Oxohexanoyl-[acp]. Butyryl-[acp] + Malonyl-[acyl-carrier protein] <=> 3-Oxohexanoyl-[acp] + CO2 + Acyl-carrier protein (R04952, EC 2.3.1.179). Catalysed by 3-oxoacyl-[acyl-carrier-protein] synthase II: fabF, CKF48_08290.
6) 3-Oxohexanoyl-[acp] <=> (3R)-3-Hydroxyhexanoyl-[acyl-carrier protein]. (3R)-3-Hydroxyhexanoyl-[acyl-carrier protein] + NADP+ <=> 3-Oxohexanoyl-[acp] + NADPH + H+ (R04953, EC 1.1.1.100). Catalysed by 3-oxoacyl-[acyl-carrier protein] reductase: fabG, CKF48_00770, CKF48_08460, CKF48_09385, CKF48_11895, CKF48_12975, CKF48_18460, CKF48_20515, CKF48_21855, CKF48_21865, CKF48_22300, CKF48_22690.
7) (3R)-3-Hydroxyhexanoyl-[acyl-carrier protein] <=> trans-Hex-2-enoyl-[acp]. (3R)-3-Hydroxyhexanoyl-[acyl-carrier protein] <=> trans-Hex-2-enoyl-[acp] + H2O (R04954, EC 4.2.1.59). Catalysed by 3-hydroxyacyl-[acyl-carrier-protein] dehydratase: CKF48_11935, fabZ.
8) trans-Hex-2-enoyl-[acp] <=> Hexanoyl-[acp]. Hexanoyl-[acp] + NAD+ <=> trans-Hex-2-enoyl-[acp] + NADH + H+ (R04955, EC 1.3.1.9). Catalysed by enoyl-[acyl-carrier protein] reductase I: CKF48_01995; enoyl-[acyl-carrier protein] reductase II: CKF48_05770. Alternatively: Hexanoyl-[acp] + NADP+ <=> trans-Hex-2-enoyl-[acp] + NADPH + H+ (R04956, EC 1.3.1.10, 1.3.1.104). Catalysed by enoyl-[acyl-carrier protein] reductase I: CKF48_01995; enoyl-[acyl-carrier protein] reductase III: CKF48_03275.
9) Hexanoyl-[acp] + Malonyl-[acyl-carrier protein] => 3-Oxooctanoyl-[acp]. Hexanoyl-[acp] + Malonyl-[acyl-carrier protein] <=> 3-Oxooctanoyl-[acp] + CO2 + Acyl-carrier protein (R04957, EC 2.3.1.179). Catalysed by 3-oxoacyl-[acyl-carrier-protein] synthase II: fabF, CKF48_08290.
10) 3-Oxooctanoyl-[acp] <=> (3R)-3-Hydroxyoctanoyl-[acyl-carrier protein]. (3R)-3-Hydroxyoctanoyl-[acyl-carrier protein] + NADP+ <=> 3-Oxooctanoyl-[acp] + NADPH + H+ (R04536, EC 1.1.1.100). Catalysed by 3-oxoacyl-[acyl-carrier protein] reductase: fabG, CKF48_00770, CKF48_08460, CKF48_09385, CKF48_11895, CKF48_12975, CKF48_18460, CKF48_20515, CKF48_21855, CKF48_21865, CKF48_22300, CKF48_22690.
11) (3R)-3-Hydroxyoctanoyl-[acyl-carrier protein] <=> trans-Oct-2-enoyl-[acp]. (3R)-3-Hydroxyoctanoyl-[acyl-carrier protein] <=> trans-Oct-2-enoyl-[acp] + H2O (R04537, EC 4.2.1.59). Catalysed by 3-hydroxyacyl-[acyl-carrier-protein] dehydratase: CKF48_11935, fabZ.
12) trans-Oct-2-enoyl-[acp] <=> Octanoyl-[acp]. Octanoyl-[acp] + NAD+ <=> trans-Oct-2-enoyl-[acp] + NADH + H+ (R04958, EC 1.3.1.9). Catalysed by enoyl-[acyl-carrier protein] reductase I: CKF48_01995; enoyl-[acyl-carrier protein] reductase II: CKF48_05770. Alternatively: Octanoyl-[acp] + NADP+ <=> trans-Oct-2-enoyl-[acp] + NADPH + H+ (R04959, EC 1.3.1.10, 1.3.1.104). Catalysed by enoyl-[acyl-carrier protein] reductase I: CKF48_01995; enoyl-[acyl-carrier protein] reductase III: CKF48_03275.
13) Octanoyl-[acp] + Malonyl-[acyl-carrier protein] => 3-Oxodecanoyl-[acp]. Octanoyl-[acp] + Malonyl-[acyl-carrier protein] <=> 3-Oxodecanoyl-[acp] + CO2 + Acyl-carrier protein (R04960, EC 2.3.1.179). Catalysed by 3-oxoacyl-[acyl-carrier-protein] synthase II: fabF, CKF48_08290.
14) 3-Oxodecanoyl-[acp] <=> (3R)-3-Hydroxydecanoyl-[acyl-carrier protein]. (3R)-3-Hydroxydecanoyl-[acyl-carrier protein] + NADP+ <=> 3-Oxodecanoyl-[acp] + NADPH (R04534, EC 1.1.1.100). Catalysed by 3-oxoacyl-[acyl-carrier protein] reductase: fabG, CKF48_00770, CKF48_08460, CKF48_09385, CKF48_11895, CKF48_12975, CKF48_18460, CKF48_20515, CKF48_21855, CKF48_21865, CKF48_22300, CKF48_22690.
15) (3R)-3-Hydroxydecanoyl-[acyl-carrier protein] <=> trans-Dec-2-enoyl-[acp]. (3R)-3-Hydroxydecanoyl-[acyl-carrier protein] <=> trans-Dec-2-enoyl-[acp] + H2O (R04535, EC 4.2.1.59). Catalysed by 3-hydroxyacyl-[acyl-carrier-protein] dehydratase: CKF48_11935, fabZ.
16) trans-Dec-2-enoyl-[acp] <=> Decanoyl-[acp]. Decanoyl-[acp] + NAD+ <=> trans-Dec-2-enoyl-[acp] + NADH + H+ (R04961, EC 1.3.1.9). Catalysed by enoyl-[acyl-carrier protein] reductase I: CKF48_01995; enoyl-[acyl-carrier protein] reductase II: CKF48_05770. Alternatively: Decanoyl-[acp] + NADP+ <=> trans-Dec-2-enoyl-[acp] + NADPH + H+ (R04962, EC 1.3.1.10, 1.3.1.104). Catalysed by enoyl-[acyl-carrier protein] reductase I: CKF48_01995; enoyl-[acyl-carrier protein] reductase III: CKF48_03275.
17) Decanoyl-[acp] + Malonyl-[acyl-carrier protein] => 3-Oxododecanoyl-[acp]. Decanoyl-[acp] + Malonyl-[acyl-carrier protein] <=> 3-Oxododecanoyl-[acp] + CO2 + Acyl-carrier protein (R04963, EC 2.3.1.179). Catalysed by 3-oxoacyl-[acyl-carrier-protein] synthase II: fabF, CKF48_08290.
18) 3-Oxododecanoyl-[acp] <=> (3R)-3-Hydroxydodecanoyl-[acyl-carrier protein]. (3R)-3-Hydroxydodecanoyl-[acyl-carrier protein] + NADP+ <=> 3-Oxododecanoyl-[acp] + NADPH + H+ (R04964, EC 1.1.1.100). Catalysed by 3-oxoacyl-[acyl-carrier protein] reductase: fabG, CKF48_00770, CKF48_08460, CKF48_09385, CKF48_11895, CKF48_12975, CKF48_18460, CKF48_20515, CKF48_21855, CKF48_21865, CKF48_22300, CKF48_22690.
19) (3R)-3-Hydroxydodecanoyl-[acyl-carrier protein] <=> trans-Dodec-2-enoyl-[acp]. (3R)-3-Hydroxydodecanoyl-[acyl-carrier protein] <=> trans-Dodec-2-enoyl-[acp] + H2O (R04965, EC 4.2.1.59). Catalysed by 3-hydroxyacyl-[acyl-carrier-protein] dehydratase: CKF48_11935, fabZ.
20) trans-Dodec-2-enoyl-[acp] <=> Dodecanoyl-[acyl-carrier protein]. Dodecanoyl-[acyl-carrier protein] + NAD+ <=> trans-Dodec-2-enoyl-[acp] + NADH + H+ (R04724, EC 1.3.1.9). Catalysed by enoyl-[acyl-carrier protein] reductase I: CKF48_01995; enoyl-[acyl-carrier protein] reductase II: CKF48_05770. Alternatively: Dodecanoyl-[acyl-carrier protein] + NADP+ <=> trans-Dodec-2-enoyl-[acp] + NADPH + H+ (R04725, EC 1.3.1.10, 1.3.1.104). Catalysed by enoyl-[acyl-carrier protein] reductase I: CKF48_01995; enoyl-[acyl-carrier protein] reductase III: CKF48_03275.
21) Dodecanoyl-[acyl-carrier protein] + Malonyl-[acyl-carrier protein] => 3-Oxotetradecanoyl-[acp]. Dodecanoyl-[acyl-carrier protein] + Malonyl-[acyl-carrier protein] <=> 3-Oxotetradecanoyl-[acp] + CO2 + Acyl-carrier protein (R04726, EC 2.3.1.179). Catalysed by 3-oxoacyl-[acyl-carrier-protein] synthase II: fabF, CKF48_08290.
22) 3-Oxotetradecanoyl-[acp] <=> (3R)-3-Hydroxytetradecanoyl-[acyl-carrier protein]. (3R)-3-Hydroxytetradecanoyl-[acyl-carrier protein] + NADP+ <=> 3-Oxotetradecanoyl-[acp] + NADPH + H+ (R04566, EC 1.1.1.100). Catalysed by 3-oxoacyl-[acyl-carrier protein] reductase: fabG, CKF48_00770, CKF48_08460, CKF48_09385, CKF48_11895, CKF48_12975, CKF48_18460, CKF48_20515, CKF48_21855, CKF48_21865, CKF48_22300, CKF48_22690.
23) (3R)-3-Hydroxytetradecanoyl-[acyl-carrier protein] <=> trans-Tetradec-2-enoyl-[acp]. (3R)-3-Hydroxytetradecanoyl-[acyl-carrier protein] <=> trans-Tetradec-2-enoyl-[acp] + H2O (R04568, EC 4.2.1.59). Catalysed by 3-hydroxyacyl-[acyl-carrier-protein] dehydratase: CKF48_11935, fabZ.
24) trans-Tetradec-2-enoyl-[acp] <=> Tetradecanoyl-[acp]. Tetradecanoyl-[acp] + NAD+ <=> trans-Tetradec-2-enoyl-[acp] + NADH + H+ (R04966, EC 1.3.1.9). Catalysed by enoyl-[acyl-carrier protein] reductase I: CKF48_01995; enoyl-[acyl-carrier protein] reductase II: CKF48_05770. Alternatively: Tetradecanoyl-[acp] + NADP+ <=> trans-Tetradec-2-enoyl-[acp] + NADPH + H+ (R04967, EC 1.3.1.10, 1.3.1.104). Catalysed by enoyl-[acyl-carrier protein] reductase I: CKF48_01995; enoyl-[acyl-carrier protein] reductase III: CKF48_03275.
25) Tetradecanoyl-[acp] + Malonyl-[acyl-carrier protein] => 3-Oxohexadecanoyl-[acp]. Tetradecanoyl-[acp] + Malonyl-[acyl-carrier protein] <=> 3-Oxohexadecanoyl-[acp] + CO2 + Acyl-carrier protein (R04968, EC 2.3.1.179). Catalysed by 3-oxoacyl-[acyl-carrier-protein] synthase II: fabF, CKF48_08290.
26) 3-Oxohexadecanoyl-[acp] <=> (3R)-3-Hydroxypalmitoyl-[acyl-carrier protein]. (3R)-3-Hydroxypalmitoyl-[acyl-carrier protein] + NADP+ <=> 3-Oxohexadecanoyl-[acp] + NADPH + H+ (R04543, EC 1.1.1.100). Catalysed by 3-oxoacyl-[acyl-carrier protein] reductase: fabG, CKF48_00770, CKF48_08460, CKF48_09385, CKF48_11895, CKF48_12975, CKF48_18460, CKF48_20515, CKF48_21855, CKF48_21865, CKF48_22300, CKF48_22690.
27) (3R)-3-Hydroxypalmitoyl-[acyl-carrier protein] <=> trans-Hexadec-2-enoyl-[acp]. (3R)-3-Hydroxypalmitoyl-[acyl-carrier protein] <=> trans-Hexadec-2-enoyl-[acp] + H2O (R04544, EC 4.2.1.59). Catalysed by 3-hydroxyacyl-[acyl-carrier-protein] dehydratase: CKF48_11935, fabZ.
28) trans-Hexadec-2-enoyl-[acp] <=> Hexadecanoyl-[acp]. Hexadecanoyl-[acp] + NAD+ <=> trans-Hexadec-2-enoyl-[acp] + NADH + H+ (R04969, EC 1.3.1.9). Catalysed by enoyl-[acyl-carrier protein] reductase I: CKF48_01995; enoyl-[acyl-carrier protein] reductase II: CKF48_05770. Alternatively: Hexadecanoyl-[acp] + NADP+ <=> trans-Hexadec-2-enoyl-[acp] + NADPH + H+ (R04970, EC 1.3.1.10, 1.3.1.104). Catalysed by enoyl-[acyl-carrier protein] reductase I: CKF48_01995; enoyl-[acyl-carrier protein] reductase III: CKF48_03275.

Fatty acid biosynthesis, initiation (module M00082, complete in this genome)
1) Acetyl-CoA <=> Malonyl-CoA. ATP + Acetyl-CoA + HCO3- <=> ADP + Orthophosphate + Malonyl-CoA (R00742, EC 6.4.1.2). Catalysed by acetyl-CoA carboxylase, biotin carboxylase subunit: CKF48_01150, accC (CKF48_18140); acetyl-CoA carboxylase carboxyl transferase subunit alpha: accA (CKF48_16450); acetyl-CoA carboxylase carboxyl transferase subunit beta: CKF48_16445; acetyl-CoA carboxylase biotin carboxyl carrier protein: CKF48_01145, accB (CKF48_18135).
2) Malonyl-CoA => Malonyl-[acyl-carrier protein]. Malonyl-CoA + Acyl-carrier protein <=> CoA + Malonyl-[acyl-carrier protein] (R01626, EC 2.3.1.39). Catalysed by [acyl-carrier-protein] S-malonyltransferase: fabD (CKF48_00775), CKF48_11900, CKF48_11905.
3) From the substrate of step 1: Acetyl-CoA => Acetyl-[acyl-carrier protein]. Reaction R01624. No gene is listed for this step.
4) Acetyl-[acyl-carrier protein] + Malonyl-[acyl-carrier protein] => Acetoacetyl-[acp]. Reaction R04355 (fabF, CKF48_08290), as in step 1 of module M00083.
* Alternative to steps 3-4: Acetyl-CoA + Malonyl-[acyl-carrier protein] => Acetoacetyl-[acp]. Acetyl-CoA + Malonyl-[acyl-carrier protein] <=> Acetoacetyl-[acp] + CoA + CO2 (R10707, EC 2.3.1.180). Catalysed by 3-oxoacyl-[acyl-carrier-protein] synthase III: CKF48_02155, CKF48_11925, CKF48_16185.

Further reactions
* Hexadecanoic acid => Palmitoyl-CoA. ATP + Hexadecanoic acid + CoA <=> AMP + Palmitoyl-CoA + Diphosphate (R01280, EC 6.2.1.3). Catalysed by long-chain-fatty-acid---CoA ligase: CKF48_02575, CKF48_11910, CKF48_16660, CKF48_20085.
* Acyl-[acyl-carrier protein] + Malonyl-[acyl-carrier protein] => 3-Oxoacyl-[acyl-carrier protein]. Acyl-[acyl-carrier protein] + Malonyl-[acyl-carrier protein] <=> 3-Oxoacyl-[acyl-carrier protein] + CO2 + Acyl-carrier protein (R02768, EC 2.3.1.179). Catalysed by 3-oxoacyl-[acyl-carrier-protein] synthase II: fabF, CKF48_08290.
* 3-Oxoacyl-[acyl-carrier protein] <=> (3R)-3-Hydroxyacyl-[acyl-carrier protein]. (3R)-3-Hydroxyacyl-[acyl-carrier protein] + NADP+ <=> 3-Oxoacyl-[acyl-carrier protein] + NADPH + H+ (R02767, EC 1.1.1.100). Catalysed by 3-oxoacyl-[acyl-carrier protein] reductase: fabG, CKF48_00770, CKF48_08460, CKF48_09385, CKF48_11895, CKF48_12975, CKF48_18460, CKF48_20515, CKF48_21855, CKF48_21865, CKF48_22300, CKF48_22690.
* (3R)-3-Hydroxyacyl-[acyl-carrier protein] <=> trans-2,3-Dehydroacyl-[acyl-carrier protein]. (3R)-3-Hydroxyacyl-[acyl-carrier protein] <=> trans-2,3-Dehydroacyl-[acyl-carrier protein] + H2O (R10208, EC 4.2.1.59). Catalysed by 3-hydroxyacyl-[acyl-carrier-protein] dehydratase: CKF48_11935, fabZ.
* trans-2,3-Dehydroacyl-[acyl-carrier protein] <=> Acyl-[acyl-carrier protein]. Acyl-[acyl-carrier protein] + NAD+ <=> trans-2,3-Dehydroacyl-[acyl-carrier protein] + NADH + H+ (R01403, EC 1.3.1.9). Catalysed by enoyl-[acyl-carrier protein] reductase I: CKF48_01995; enoyl-[acyl-carrier protein] reductase II: CKF48_05770.
* trans-2,3-Dehydroacyl-[acyl-carrier protein] <=> Acyl-[acyl-carrier protein]. Acyl-[acyl-carrier protein] + NADP+ <=> trans-2,3-Dehydroacyl-[acyl-carrier protein] + NADPH + H+ (R01404, EC 1.3.1.10, 1.3.1.104). Catalysed by enoyl-[acyl-carrier protein] reductase I: CKF48_01995; enoyl-[acyl-carrier protein] reductase III: CKF48_03275.
* Hexadecanoyl-[acp] + Malonyl-[acyl-carrier protein] => 3-Oxostearoyl-[acp]. Hexadecanoyl-[acp] + Malonyl-[acyl-carrier protein] <=> 3-Oxostearoyl-[acp] + Acyl-carrier protein + CO2 (R07762, EC 2.3.1.179). Catalysed by 3-oxoacyl-[acyl-carrier-protein] synthase II: fabF, CKF48_08290.
* 3-Oxostearoyl-[acp] <=> (3R)-3-Hydroxyoctadecanoyl-[acyl-carrier protein]. 3-Oxostearoyl-[acp] + NADPH + H+ <=> (3R)-3-Hydroxyoctadecanoyl-[acyl-carrier protein] + NADP+ (R07763, EC 1.1.1.100). Catalysed by 3-oxoacyl-[acyl-carrier protein] reductase: fabG, CKF48_00770, CKF48_08460, CKF48_09385, CKF48_11895, CKF48_12975, CKF48_18460, CKF48_20515, CKF48_21855, CKF48_21865, CKF48_22300, CKF48_22690.
* (3R)-3-Hydroxyoctadecanoyl-[acyl-carrier protein] <=> (2E)-Octadecenoyl-[acp]. (3R)-3-Hydroxyoctadecanoyl-[acyl-carrier protein] <=> (2E)-Octadecenoyl-[acp] + H2O (R07764, EC 2.3.1.-, 4.2.1.-). Catalysed by 3-hydroxyacyl-[acyl-carrier-protein] dehydratase: CKF48_11935, fabZ.
* (2E)-Octadecenoyl-[acp] <=> Octadecanoyl-[acyl-carrier protein]. (2E)-Octadecenoyl-[acp] + NADH + H+ <=> Octadecanoyl-[acyl-carrier protein] + NAD+ (R07765, EC 1.3.1.9). Catalysed by enoyl-[acyl-carrier protein] reductase I: CKF48_01995; enoyl-[acyl-carrier protein] reductase II: CKF48_05770.
* Long-chain fatty acid => Long-chain acyl-CoA. ATP + Long-chain fatty acid + CoA <=> AMP + Diphosphate + Long-chain acyl-CoA (R00390, EC 6.2.1.3). Catalysed by long-chain-fatty-acid---CoA ligase: CKF48_02575, CKF48_11910, CKF48_16660, CKF48_20085.

Other genes on the map
* CKF48_00765: acyl carrier protein [K02078]
* CKF48_11930: acyl carrier protein [K02078]

Modules complete in this genome
* beta-Oxidation, acyl-CoA synthesis (M00086)
* Fatty acid biosynthesis, initiation (M00082)
* Fatty acid biosynthesis, elongation (M00083)
